A KEGG organism pathway
Organism: Kingella oralis (Prokaryotes > Bacteria > Betaproteobacteria > Kingella)
Projected from a reference pathway through KEGG orthologs, so not all of it need apply to this organism.
Only part of this genome's gene assignments is listed here.

[Reactions]
Pyruvate + Thiamin diphosphate => 2-(alpha-Hydroxyethyl)thiamine diphosphate. Pyruvate + Thiamin diphosphate <=> 2-(alpha-Hydroxyethyl)thiamine diphosphate + CO2 (R00014, EC 1.2.4.1). Catalysed by pyruvate dehydrogenase E1 component: aceE (H3L93_07565).
2-(alpha-Hydroxyethyl)thiamine diphosphate + Enzyme N6-(lipoyl)lysine <=> [Dihydrolipoyllysine-residue acetyltransferase] S-acetyldihydrolipoyllysine + Thiamin diphosphate (R03270, EC 1.2.4.1). Catalysed by pyruvate dehydrogenase E1 component: aceE.
[Dihydrolipoyllysine-residue acetyltransferase] S-acetyldihydrolipoyllysine <=> Acetyl-CoA + Enzyme N6-(dihydrolipoyl)lysine. Acetyl-CoA + Enzyme N6-(dihydrolipoyl)lysine <=> CoA + [Dihydrolipoyllysine-residue acetyltransferase] S-acetyldihydrolipoyllysine (R02569, EC 2.3.1.12). Catalysed by pyruvate dehydrogenase E2 component (dihydrolipoyllysine-residue acetyltransferase): aceF (H3L93_07570).
Phosphoenolpyruvate => Oxaloacetate. Orthophosphate + Oxaloacetate <=> H2O + Phosphoenolpyruvate + CO2 (R00345, EC 4.1.1.31). Catalysed by phosphoenolpyruvate carboxylase: ppc (H3L93_09245).
Acetyl-CoA <=> Acetyl phosphate. Acetyl-CoA + Orthophosphate <=> CoA + Acetyl phosphate (R00230, EC 2.3.1.8). Catalysed by phosphate acetyltransferase: pta (H3L93_01605).
Pyruvate <=> Phosphoenolpyruvate. ATP + Pyruvate + H2O <=> AMP + Phosphoenolpyruvate + Orthophosphate (R00199, EC 2.7.9.2). Catalysed by pyruvate, water dikinase: ppsA (H3L93_10435).
Phosphoenolpyruvate => Pyruvate. ATP + Pyruvate <=> ADP + Phosphoenolpyruvate (R00200, EC 2.7.1.40). Catalysed by pyruvate kinase: pyk (H3L93_00980).
Acetyl-CoA => Malonyl-CoA. ATP + Acetyl-CoA + HCO3- <=> ADP + Orthophosphate + Malonyl-CoA (R00742, EC 6.4.1.2). Catalysed by acetyl-CoA carboxylase, biotin carboxylase subunit: accC (H3L93_08705).
Pyruvate <=> (R)-Lactate. (R)-Lactate + Quinone <=> Pyruvate + Hydroquinone (R11591, EC 1.1.5.12). Catalysed by D-lactate dehydrogenase (quinone): dld (H3L93_02030).
(R)-Lactate <=> Pyruvate. (R)-Lactate + NAD+ <=> Pyruvate + NADH + H+ (R00704, EC 1.1.1.28). Catalysed by D-lactate dehydrogenase (quinone): dld.
Phosphoenolpyruvate => Pyruvate. Nucleoside triphosphate + Pyruvate <=> NDP + Phosphoenolpyruvate (R02320, EC 2.7.1.40). Catalysed by pyruvate kinase: pyk.
(S)-Malate <=> Oxaloacetate. (S)-Malate + FAD <=> Oxaloacetate + FADH2 (R01257, EC 1.1.5.4). Catalysed by malate dehydrogenase (quinone): mqo (H3L93_00520).
(S)-Malate => (S)-Lactate. (S)-Malate <=> (S)-Lactate + CO2 (R11074, EC 4.1.1.101). Catalysed by malolactic enzyme: H3L93_07380.
(S)-Lactate <=> Pyruvate. (S)-Lactate + NAD+ <=> Pyruvate + NADH + H+ (R00703, EC 1.1.1.27). Catalysed by L-lactate dehydrogenase: H3L93_11170.
Ethanol <=> Acetaldehyde. Ethanol + NAD+ <=> Acetaldehyde + NADH + H+ (R00754, EC 1.1.1.1). Catalysed by alcohol dehydrogenase, propanol-preferring: adhP (H3L93_10465).
Methylglyoxal => (R)-Lactate. (R)-Lactate <=> Methylglyoxal + H2O (R09796, EC 4.2.1.130). Catalysed by D-lactate dehydratase / protein deglycase: hchA (H3L93_10625).
(R)-S-Lactoylglutathione <=> Methylglyoxal. (R)-S-Lactoylglutathione <=> Glutathione + Methylglyoxal (R02530, EC 4.4.1.5). Catalysed by lactoylglutathione lyase: gloA (H3L93_12085).

This pathway is Pyruvate metabolism - Kingella oralis.
KEGG pathway koa00620
Class: Metabolism > Carbohydrate metabolism

[Modules complete in this genome]
Phosphate acetyltransferase-acetate kinase pathway, acetyl-CoA => acetate (M00579)
